Polypeptide chain elongation in Acinetobacter silvestris

Class: Protein biosynthesis. Proteins placed by automatic annotation (unreviewed entries).

Other members. Genes: efp (B9T28_06760, A0A1Y3CJU9)
